Treponema pallidum Japan342e
============================

Carbohydrate-active enzymes of this genome, by CAZy family (locus or protein name [GenBank protein]).
Taxonomy ID: 160
Lineage: cellular organisms; Bacteria; Pseudomonadati; Spirochaetota; Spirochaetia; Treponematales; Treponemataceae; Treponema
Glycoside Hydrolases (GH) in 5 proteins; GlycosylTransferases (GT) in 5 proteins; Carbohydrate-Binding Modules (CBM) in 7 proteins

GH23 (1): KEB36_00210 [QUL10861.1]
GH23+CBM50+CBM50 (1): KEB36_03110 [QUL10469.1]
GH57 (2): KEB36_01775 [QUL11128.1]; KEB36_00755 [QUL10958.1]
GH63 (1): KEB36_04615 [QUL10732.1]
GT26 (1): KEB36_01405 [QUL11067.1]
GT28 (1): KEB36_02600 (MurG) [QUL11272.1]
GT51 (1): KEB36_03535 [QUL10539.1]
GT119 (2): KEB36_02480 (RodA) [QUL11254.1]; KEB36_01920 (FtsW) [QUL11154.1]
CBM50 (4): KEB36_01310 [QUL11052.1]; KEB36_03540 [QUL11325.1]; KEB36_00205 [QUL10860.1]; KEB36_00795 [QUL10966.1]
CBM50+CBM50 (2): KEB36_02195 [QUL11205.1]; KEB36_04295 [QUL10678.1]